Organism: Blastocystis sp. ATCC 50177/Nand II. Proteins placed by automatic annotation (unreviewed entries).

Sub-pathway: N-formimidoyl-L-glutamate from L-histidine
Step 1 of 3: histidine ammonia-lyase (EC 4.3.1.3). Genes: AV274_6274 (A0A196S4M1)
  L-histidine = trans-urocanate + NH4(+) [RHEA:21232]
Step 2 of 3: urocanate hydratase (EC 4.2.1.49). Genes: AV274_2048 (A0A196SGS2)
  4-imidazolone-5-propanoate = trans-urocanate + H2O [RHEA:13101]
Step 3 of 3: imidazolonepropionase (EC 3.5.2.7). Genes: AV274_3790 (A0A196SEC1)
  4-imidazolone-5-propanoate + H2O = N-formimidoyl-L-glutamate [RHEA:23660]

Not placed at a step:
Other members. Genes: AV274_1891 (A0A196SH34)

Pathway: L-histidine degradation into L-glutamate (amino-acid degradation) in Blastocystis sp. ATCC 50177/Nand II.
